Organism: Zea mays Oh7B
Source: MaizeGDB_E2P2_Oh7B E2P2 pathway table (computationally predicted pathway/genome database)

Steps:
1. 2 H2O + UTP => 2 H+ + 2 phosphate + UMP (EC 3.6.1.5)
   enzyme: apyrase, encoded by Zm00038ab016250, Zm00038ab042500, Zm00038ab113990, Zm00038ab115040, Zm00038ab132730, Zm00038ab158390, Zm00038ab159770, Zm00038ab171030, Zm00038ab184500, Zm00038ab198820, Zm00038ab222840, Zm00038ab241340, Zm00038ab284320, Zm00038ab296660, Zm00038ab338490, Zm00038ab380950
   follows step 5
2. UDP + H2O => phosphate + UMP + H+ (EC 3.6.1.6)
   no enzyme is linked to this step in the database
   follows step 3
3. ATP + UMP => ADP + UDP (EC 2.7.4.22, 2.7.4.14)
   enzyme: UMP kinase, encoded by Zm00038ab085970, Zm00038ab143020, Zm00038ab370810
   follows step 1
4. H2O + UTP => H+ + phosphate + UDP (EC 3.6.1.15)
   enzyme: nucleoside-triphosphate phosphatase, encoded by Zm00038ab002580, Zm00038ab019000, Zm00038ab042500, Zm00038ab408880
   follows step 5
5. ATP + UDP => ADP + UTP (EC 2.7.4.6)
   enzyme: nucleoside-diphosphate kinase, encoded by Zm00038ab024450, Zm00038ab083710, Zm00038ab185140, Zm00038ab304680, Zm00038ab329420, Zm00038ab353620, Zm00038ab385620, Zm00038ab431400
   follows step 3
6. ATP + UTP + L-glutamine + H2O => 2 H+ + ADP + phosphate + CTP + L-glutamate (EC 6.3.4.2)
   enzyme: CTP synthase (glutamine hydrolyzing), encoded by Zm00038ab033250, Zm00038ab139890, Zm00038ab161210, Zm00038ab165320, Zm00038ab294480, Zm00038ab303260, Zm00038ab352310, Zm00038ab366700, Zm00038ab367770
7. H2O + CTP => H+ + phosphate + CDP (EC 3.6.1.15)
   enzyme: nucleoside-triphosphate phosphatase, encoded by Zm00038ab002580, Zm00038ab019000, Zm00038ab042500, Zm00038ab408880
8. ADP + CTP => ATP + CDP (EC 2.7.4.6)
   enzyme: nucleoside-diphosphate kinase, encoded by Zm00038ab024450, Zm00038ab083710, Zm00038ab185140, Zm00038ab304680, Zm00038ab329420, Zm00038ab353620, Zm00038ab385620, Zm00038ab431400
   follows step 6
9. CDP + H2O => phosphate + CMP + H+ (EC 3.6.1.6)
   enzyme: nucleoside diphosphate phosphatase, encoded by Zm00038ab019000, Zm00038ab296660, Zm00038ab408880
   follows step 7, 11
10. 2 H2O + CTP => 2 H+ + 2 phosphate + CMP (EC 3.6.1.5)
   enzyme: apyrase, encoded by Zm00038ab016250, Zm00038ab042500, Zm00038ab113990, Zm00038ab115040, Zm00038ab132730, Zm00038ab158390, Zm00038ab159770, Zm00038ab171030, Zm00038ab184500, Zm00038ab198820, Zm00038ab222840, Zm00038ab241340, Zm00038ab284320, Zm00038ab296660, Zm00038ab338490, Zm00038ab380950
   follows step 6
11. ATP + CMP <=> ADP + CDP (EC 2.7.4.14, 2.7.4.25)
   enzyme: UMP/CMP kinase, encoded by Zm00038ab196150, Zm00038ab262010, Zm00038ab275180, Zm00038ab429230
   follows step 9

Genes (43): Zm00038ab016250, Zm00038ab042500, Zm00038ab113990, Zm00038ab115040, Zm00038ab132730, Zm00038ab158390, Zm00038ab159770, Zm00038ab171030, Zm00038ab184500, Zm00038ab198820, Zm00038ab222840, Zm00038ab241340, Zm00038ab284320, Zm00038ab296660, Zm00038ab338490, Zm00038ab380950, Zm00038ab085970, Zm00038ab143020, Zm00038ab370810, Zm00038ab002580, Zm00038ab019000, Zm00038ab408880, Zm00038ab024450, Zm00038ab083710, Zm00038ab185140, Zm00038ab304680, Zm00038ab329420, Zm00038ab353620, Zm00038ab385620, Zm00038ab431400, Zm00038ab033250, Zm00038ab139890, Zm00038ab161210, Zm00038ab165320, Zm00038ab294480, Zm00038ab303260, Zm00038ab352310, Zm00038ab366700, Zm00038ab367770, Zm00038ab196150, Zm00038ab262010, Zm00038ab275180, Zm00038ab429230

Pathway name: pyrimidine ribonucleotides interconversion

Identifier: PWY-5687
Synonyms: pyrimidine biosynthesis
Pathway class: Pyrimidine Nucleotide Biosynthesis
Linked pathways: UMP -> UMP biosynthesis I

Summary (from the reference record of this pathway):
General Background Pyrimidine and purine nucleotides represent fundamental compounds central to both primary metabolism and many aspects of secondary plant metabolism. Involved in many cellular processes, pyrimidines are considered of vital importance for growth, development and reproduction [PMID 16669783, 9576794]. The de novo biosynthesis of pyrimidine ribonucleotides gives rise to uridine-5'-phosphate (UMP) from which all other pyrimidines within the cell are derived. Further phosphotransfer and nucleotide modification reactions (illustrated in this pathway) convert the monophosphate to diphosphate and triphosphate nucleotides. UDP is of special importance as it serves as a glycosyl carrier in a plethora of reactions involved in many primary and secondary metabolism pathways. About This Pathway The pyrimidine nucleotide metabolism enclosing phosphotransfer and nucleotide modification routes appears to connect to a network of interacting metabolic pathways involved in growth and development which is not well understood [PMID 15561724]. The first enzyme of the pathway, uridylate kinase, catalyzes the phosphorylation of UMP to form UDP. The enzyme from plants catalyzes both the formation of UDP and CDP from their corresponding monophosphates, and was thus named UMP/CMP kinase [PMID 15604701]. The conserved glycine-rich sequence GGPG(S/A)GK, a hallmark for all eukaryotic monophosphokinases [PMID 17143579], has been found of significant importance for ATP binding and enzyme catalysis [PMID 1303803]. The next enzyme in the pathway, nucleoside diphosphate kinase (NDK), catalyzes a reaction in which the terminal phosphate of a nucleoside-triphosphate is transferred to a nucleoside-diphosphate - in this case, the transfer of a phosphate from ATP to UDP, forming UTP. The enzyme has a broad substrate specificity, and is involved in the biosynthesis of several nucleoside-triphosphates, including formation of CTP from CDP. In Arabidopsis thaliana the enzyme is encoded by a small gene family and has been demonstrated to mediate polar auxin transport in plants [PMID 15927941] and interact with other proteins conferring stress tolerance [PMID 12506203]. Interconversion between thymidine and cytidine nucleosides is made possible by the glutamine (or ammonia)-dependnet enzyme CTP synthetase.
